EMBL GEMs Arthrobacter agilis 4041: genome-scale metabolic model of Arthrobacter agilis 4041
Built automatically with CarveMe from the RefSeq genome (Machado et al. 2018, PMID 30192979).

The model has 1549 reactions, 1097 metabolites and 838 genes. Metabolites by compartment: cytosol 760, extracellular space 173, periplasm 164.
The model file names no subsystems; reactions are grouped by the subsystem or pathway that their identifiers have in BiGG, VMH, KEGG or MetaCyc, so a group may be only a fragment of its pathway.

Subsystems (reactions, genes):
- Exchange and demand reactions: 172, 0
- Transport, Inner Membrane: 116, 68
- Alternate Carbon Metabolism: 98, 94
- Nucleotide Salvage Pathway: 97, 50
- Cofactor and Prosthetic Group Biosynthesis: 97, 88
- Cell Envelope Biosynthesis: 91, 35
- Transport: 90, 89
- Glycerophospholipid metabolism: 67, 10
- Transport, Outer Membrane Porin: 57, 1
- Membrane Lipid Metabolism: 52, 19
- Transport, extracellular: 40, 29
- Arginine and proline metabolism: 28, 31
- Inorganic Ion Transport and Metabolism: 25, 18
- Glycolysis / Gluconeogenesis: 22, 40
- Purine and Pyrimidine Biosynthesis: 20, 22
- Tyrosine, Tryptophan, and Phenylalanine Metabolism: 20, 25
- Valine, leucine, and isoleucine metabolism: 18, 18
- Reactions with no subsystem: 17, 11
- Methionine Metabolism: 16, 13
- Carbohydrates and related molecules: 16, 10
- Histidine metabolism: 16, 17
- Folate Metabolism: 15, 16
- Oxidative Phosphorylation: 14, 18
- Citric Acid Cycle: 13, 16
- Threonine and Lysine Metabolism: 13, 19
- Murein Recycling: 12, 9
- Pentose phosphate pathway: 12, 15
- Aromatic Compound degradation: 11, 6
- Glycine and Serine Metabolism: 11, 15
- Murein Biosynthesis: 11, 3
- Pyruvate metabolism: 9, 6
- Amino acids and related molecules: 9, 5
- Cysteine Metabolism: 9, 11
- Alanine and Aspartate Metabolism: 9, 14
- PHAs Metabolism: 8, 1
- Aromatic Compounds Degradation, B Ketoadipate pathway: 8, 9
- Transport, Outer Membrane: 8, 1
- 4 hydroxyphenylacetate catabolism: 7, 8
- Nitrogen metabolism: 7, 4
- Fatty Acid Metabolism: 6, 2
- Xylan Metabolism: 6, 4
- Amino Acid Metabolism: 5, 6
- Redox Metabolism: 5, 6
- Lysine metabolism: 5, 6
- Polyprenyl Metabolism: 5, 2
- Nucleotides and nucleic acids: 4, 1
- TCA cycle: 4, 5
- Sulfur metabolism: 4, 4
- Methylglyoxal Metabolism: 4, 6
- Starch and sucrose metabolism: 4, 5
- Pyrimidine metabolism: 4, 2
- Glutamate metabolism: 4, 8
- Glycine, serine, alanine, and threonine metabolism: 4, 3
- NAD Metabolism: 4, 1
- Anaplerotic Reactions: 4, 4
- Glycolysis: 3, 2
- Aromatic Acid Breakdown: 3, 2
- Tyrosine metabolism: 3, 4
- Lipids: 3, 3
- Fatty Acid Degradation: 3, 6
- Vitamins and Cofactor Biosynthesis: 3, 3
- Butanoate metabolism: 3, 3
- Nucleotide Metabolism: 3, 3
- Glycerolipid metabolism: 3, 6
- Membrane bioenergetics: 3, 2
- Fatty acid activation: 3, 4
- Fructose and mannose metabolism: 3, 3
- Phosphate and sulfur: 3, 1
- Central Metabolism: 3, 6
- Glyoxylate and dicarboxylate metabolism: 3, 3
- Glyoxylate Metabolism: 3, 3
- Fatty acid synthesis: 3, 2
- Propanoate metabolism: 2, 2
- Tryptophan metabolism: 2, 7
- Purine metabolism: 2, 1
- Glycine, serine and threonine metabolism: 2, 2
- Aromatic Compounds Degradation, Toluene Pathway: 2, 2
- Riboflavin metabolism: 2, 2
- Putative Transporters: 2, 1
- Glucan Metabolism: 2, 3
- Channel-type facilitator: 2, 6
- Laminarine Metabolism: 2, 3
- Sugar Metabolism: 2, 2
- Biomass and maintenance functions: 2, 4
- Gluconeogenesis: 2, 5
- Respiration: 2, 2
- Cofactor Metabolism: 2, 2
- Benzoate degradation: 1, 1
- Urea cycle and metabolism of amino groups: 1, 1
- Aminosugars metabolism: 1, 1
- Nucleotides: 1, 1
- IMP Biosynthesis: 1, 3
- Ubiquinone Biosynthesis: 1, 1
- Starch metabolism: 1, 1
- ATP-driven transport: 1, 3
- Other Amino Acid Metabolism: 1, 1
- Folate biosynthesis: 1, 0
- UTP/CTP de novo Synthesis: 1, 1
- Phenylacetyl-CoA pathway: 1, 3
- Valine, leucine and isoleucine degradation: 1, 0
- Methane metabolism: 1, 2
- Galactose metabolism: 1, 1
- One carbon pool by folate: 1, 1
- Glycogen Metabolism: 1, 1
- Glutathione metabolism: 1, 1
- Fatty acid elongation: 1, 2
- Photosynthesis: 1, 1
- Inositol phosphate metabolism: 1, 2
- 1 2 Propanediol Catabolism: 1, 0
- Nicotinate and nicotinamide metabolism: 1, 1
- Other: 1, 0
- Phenylalanine metabolism: 1, 5
- CoA Biosynthesis: 1, 1
- Alternate Carbon source: 1, 0
- Pentose and glucuronate interconversions: 1, 1
- PEP-dependent transporter: 1, 0
- Secondary transporters: 1, 0
- Oxidoreduction of electron transfer metabolites: 1, 1
- SUCC transport: 1, 1
- Lipopolysaccharide biosynthesis: 1, 1
- Cofactor and Prosthetic Group Metabolism: 1, 4
- Thiamine metabolism: 1, 0

Biomass reaction Biomass reaction: 0.000215957 10-Formyltetrahydrofolate + 0.497466 L-Alanine + 0.000215957 S-Adenosyl-L-methionine + 0.286451 L-Arginine + 0.233442 L-Asparagine + 0.233442 L-Aspartate + 52.4155 ATP + 0.00504062 Calcium + 0.00504062 Chloride + 0.000557809 Coenzyme A + 9.68419e-05 Co2+ + 0.129292 CTP + 0.000686609 Cu2+ + 0.0886878 L-Cysteine + 0.0253397 DATP + 0.0261638 DCTP + 0.0261638 DGTP + 0.0253397 DTTP + 0.000215957 Flavin adenine dinucleotide oxidized + 0.00650293 Fe2+ + 0.00756142 Fe3+ + 0.254849 L-Glutamine + 0.254849 L-Glutamate + 0.59329 Glycine + 0.208303 GTP + 47.0666 H2O + 0.0917461 L-Histidine + 0.281354 L-Isoleucine + 0.189029 Potassium + 0.436303 L-Leucine + 0.332324 L-Lysine + 0.148832 L-Methionine + 0.00840103 Magnesium + 0.000215957 5,10-Methylenetetrahydrofolate + 0.000669178 Mn2+ + 9.68419e-05 Menaquinol 8 + 0.00177318 Nicotinamide adenine dinucleotide + 0.000432883 Nicotinamide adenine dinucleotide phosphate + 0.179414 L-Phenylalanine + 0.214074 L-Proline + 0.000215957 Pyridoxal 5'-phosphate + 0.000215957 Riboflavin + 0.208977 L-Serine + 0.004201 Sulfate + 0.000215957 5,6,7,8-Tetrahydrofolate + 0.000215957 Thiamine diphosphate + 0.245675 L-Threonine + 0.0550478 L-Tryptophan + 0.133541 L-Tyrosine + 0.0968419 Undecaprenyl-diphospho-N-acetylmuramoyl-(N-acetylglucosamine)-L-ala-D-glu-meso-2,6-diaminopimeloyl-D-ala-D-ala + 0.139553 UTP + 0.409798 L-Valine + 0.000330231 Zinc => 52.2462 ADP + 52.2462 H+ + 52.242 Phosphate + 0.749462 Diphosphate